Propanoate degradation in Actinomyces slackii

Class: Organic acid metabolism. Proteins placed by automatic annotation (unreviewed entries).

Member: aconitate hydratase (EC 4.2.1.3); 2-methylisocitrate dehydratase (EC 4.2.1.99). Genes: acnA (NCTC11923_01726, A0A3S4WHJ9)
  citrate = D-threo-isocitrate [RHEA:10336]
  (2S,3R)-3-hydroxybutane-1,2,3-tricarboxylate = 2-methyl-cis-aconitate + H2O [RHEA:17941]
Member: 3-isopropylmalate dehydratase (EC 4.2.1.33). Genes: leuC (NCTC11923_01545, A0A3S4WKI8)
  (2R,3S)-3-isopropylmalate = (2S)-2-isopropylmalate [RHEA:32287]
